Organism: Helianthus annuus
Source: MapMan bin assignment (PLAZA 5.0)

Genes assigned to this bin (4):
HanXRQChr00c0117g0571731 HanXRQChr02g0037151 HanXRQChr04g0104741 HanXRQChr09g0268441

MapMan bin: Protein homeostasis > proteolysis > metallopeptidase activities > M8-class metalloprotease (Leishmanolysin)
Identifier: 19.4.5.2
Parent bin: Protein homeostasis > proteolysis > metallopeptidase activities
